Organism: Ferriphaselus amnicola OYT1, genome GCF_000974685.2 (Betaproteobacteria); 21 of 21 orthologous groups of one pathway present.

- RpsA, Ribosomal protein S1 (COG0539): OYT1_RS05140 (WP_062627381.1, 568 aa)
- RpsB, Ribosomal protein S2 (COG0052): OYT1_RS01745 (WP_062625622.1, 242 aa)
- RpsC, Ribosomal protein S3 (COG0092): OYT1_RS02385 (WP_062625507.1, 236 aa)
- RpsD, Ribosomal protein S4 or related protein (COG0522): OYT1_RS02480 (WP_062625492.1, 209 aa)
- RpsE, Ribosomal protein S5 (COG0098): OYT1_RS02440 (WP_062625876.1, 172 aa)
- RpsF, Ribosomal protein S6 (COG0360): OYT1_RS03380 (WP_062625334.1, 126 aa)
- RpsG, Ribosomal protein S7 (COG0049): OYT1_RS02335 (WP_035384667.1, 156 aa)
- RpsH, Ribosomal protein S8 (COG0096): OYT1_RS02425 (WP_062625499.1, 132 aa)
- RpsI, Ribosomal protein S9 (COG0103): OYT1_RS04185 (WP_062626897.1, 130 aa)
- RpsJ, Ribosomal protein S10 (COG0051): OYT1_RS02350 (WP_035382791.1, 103 aa)
- RpsK, Ribosomal protein S11 (COG0100): OYT1_RS02475 (WP_035382813.1, 130 aa)
- RpsL, Ribosomal protein S12 (COG0048): OYT1_RS02330 (WP_035384666.1, 124 aa)
- RpsM, Ribosomal protein S13 (COG0099): OYT1_RS02470 (WP_062625493.1, 121 aa)
- RpsN, Ribosomal protein S14 (COG0199): OYT1_RS02420 (WP_062625500.1, 101 aa)
- RpsO, Ribosomal protein S15P/S13E (COG0184): OYT1_RS09185 (WP_062626071.1, 89 aa)
- RpsP, Ribosomal protein S16 (COG0228): OYT1_RS03620 (WP_062625289.1, 84 aa)
- RpsQ, Ribosomal protein S17 (COG0186): OYT1_RS02400 (WP_062625504.1, 87 aa)
- RpsR, Ribosomal protein S18 (COG0238): OYT1_RS03390 (WP_062625332.1, 89 aa)
- RpsS, Ribosomal protein S19 (COG0185): OYT1_RS02375 (WP_062625509.1, 91 aa)
- RpsT, Ribosomal protein S20 (COG0268): OYT1_RS07730 (WP_062627488.1, 87 aa)
- RpsU, Ribosomal protein S21 (COG0828): OYT1_RS08190 (WP_035384625.1, 70 aa)

Pathway or system: Ribosome 30S subunit.
